Protein biosynthesis > organelle machinery > translation initiation > methionyl-tRNA formyltransferase
Spirodela polyrhiza, MapMan bin assignment (MapMan store resource 545)

Identifier: 17.6.3.1
Parent bin: Protein biosynthesis > organelle machinery > translation initiation

Genes assigned to this bin (1):
- spipo0g0119400
